Histidine biosynthesis in Swingsia samuiensis AH83

Genome GCF_006542355.1 (Alphaproteobacteria); 9 of 11 orthologous groups present.

- PrsA, Phosphoribosylpyrophosphate synthetase (COG0462; EC 2.7.6.1): E3D00_RS04175 (WP_141460222.1, 310 aa)
- HisG, ATP phosphoribosyltransferase (COG0040; EC 2.4.2.17): E3D00_RS04280 (WP_141460256.1, 231 aa)
- HisI2, Phosphoribosyl-ATP pyrophosphohydrolase (COG0140; EC 3.6.1.31): E3D00_RS09995 (WP_141462211.1, 124 aa)
- HisI1, Phosphoribosyl-AMP cyclohydrolase (COG0139; EC 3.5.4.19): E3D00_RS09010 (WP_141461878.1, 137 aa)
- HisF, Imidazole glycerol-phosphate, synthase subunit (COG0107; EC 4.3.2.10): E3D00_RS09990 (WP_141462209.1, 253 aa)
- HisH, Imidazole glycerol-phosphate synthase, glutamine amidotransferase subunit (COG0118; EC 4.3.2.10): E3D00_RS09980 (WP_141462207.1, 212 aa)
- HisB2, Imidazole glycerol-phosphate dehydratase (COG0131; EC 4.2.1.19): E3D00_RS09970 (WP_141462203.1, 198 aa)
- HisB1/GmhB, Histidinol phosphatase, HAD superfamily (COG0241; EC 3.1.3.15): E3D00_RS01485 (WP_141459297.1, 185 aa)
- HisD, Histidinol dehydrogenase (COG0141; EC 1.1.1.23): E3D00_RS04285 (WP_141460258.1, 429 aa)
Not found in this genome: HisA (COG0106), HIS2 (COG1387)
